1,6-anhydro-N-acetylmuramate degradation in Rodentibacter genomosp. 1

Class: Amino-sugar metabolism. Proteins placed by automatic annotation (unreviewed entries).

Member: anhydro-N-acetylmuramic acid kinase (EC 2.7.1.170). Genes: anmK (BKK54_07515, A0A1V3J4E7)
  1,6-anhydro-N-acetyl-beta-muramate + ATP + H2O = N-acetyl-D-muramate 6-phosphate + ADP + H(+) [RHEA:24952]
Member: N-acetylmuramic acid 6-phosphate etherase (EC 4.2.1.126). Genes: murQ (BKK54_07520, A0A1V3J4T5)
  N-acetyl-D-muramate 6-phosphate + H2O = N-acetyl-D-glucosamine 6-phosphate + (R)-lactate [RHEA:26410]
